Organism: Longimycelium tulufanense. Proteins placed by automatic annotation (unreviewed entries).

Other members. Genes: pgsA (GCM10012275_06350, A0A8J3C674), pgsA (GCM10012275_29600, A0A8J3C8T2)

Pathway: phospholipid metabolism (lipid metabolism) in Longimycelium tulufanense.
